Propanoate metabolism - Aquipseudomonas alcaligenes
KEGG pathway palc00640
Organism: Aquipseudomonas alcaligenes (Prokaryotes > Bacteria > other Gammaproteobacteria > Aquipseudomonas)
Genes are placed on KEGG's reference pathway by orthology. The organism may not use every step.
Class: Metabolism > Carbohydrate metabolism

Methylcitrate cycle (module M00982, complete in this genome)
1. Oxaloacetate + Propanoyl-CoA <=> 2-Methylcitrate. 2-Methylcitrate + CoA <=> Propanoyl-CoA + Oxaloacetate + H2O (R00931, EC 2.3.3.5). Catalysed by 2-methylcitrate synthase: A0T30_12255.
2. 2-Methylcitrate => 2-Methyl-trans-aconitate. 2-Methylcitrate <=> 2-Methyl-trans-aconitate + H2O (R11263, EC 4.2.1.117). Catalysed by 2-methylcitrate dehydratase (2-methyl-trans-aconitate forming): A0T30_12260.
3. 2-Methyl-trans-aconitate <=> (Z)-But-2-ene-1,2,3-tricarboxylate (R11264, EC 5.3.3.-). Catalysed by 2-methylaconitate isomerase: A0T30_12265.
4. (Z)-But-2-ene-1,2,3-tricarboxylate <=> (2S,3R)-3-Hydroxybutane-1,2,3-tricarboxylate. (2S,3R)-3-Hydroxybutane-1,2,3-tricarboxylate <=> (Z)-But-2-ene-1,2,3-tricarboxylate + H2O (R04425, EC 4.2.1.99). Catalysed by aconitate hydratase 2 / 2-methylisocitrate dehydratase: A0T30_09930.
5. (2S,3R)-3-Hydroxybutane-1,2,3-tricarboxylate <=> Succinate. (2S,3R)-3-Hydroxybutane-1,2,3-tricarboxylate <=> Pyruvate + Succinate (R00409, EC 4.1.3.30). Catalysed by methylisocitrate lyase: prpB (A0T30_12250).
6. Succinate => Fumarate. Quinone + Succinate <=> Hydroquinone + Fumarate (R02164, EC 1.3.5.1). Catalysed by succinate dehydrogenase flavoprotein subunit: sdhA (A0T30_11970); succinate dehydrogenase iron-sulfur subunit: sdhB (A0T30_11975); succinate dehydrogenase cytochrome b subunit: A0T30_11960; succinate dehydrogenase membrane anchor subunit: A0T30_11965.
7. Fumarate => (S)-Malate. (S)-Malate <=> Fumarate + H2O (R01082, EC 4.2.1.2). Catalysed by fumarate hydratase, class I: A0T30_16570; fumarate hydratase, class II: A0T30_14955.
8. (S)-Malate => Oxaloacetate. (S)-Malate + Quinone <=> Oxaloacetate + Hydroquinone (R00361, EC 1.1.5.4). Catalysed by malate dehydrogenase (quinone): A0T30_17250.

Further reactions
Propanoyl-CoA <=> Propenoyl-CoA. Electron-transferring flavoprotein + Propanoyl-CoA <=> Reduced electron-transferring flavoprotein + Propenoyl-CoA (R04432, EC 1.3.8.1). Catalysed by butyryl-CoA dehydrogenase: A0T30_12625.
Propenoyl-CoA <=> 3-Hydroxypropionyl-CoA. 3-Hydroxypropionyl-CoA <=> Propenoyl-CoA + H2O (R03045, EC 4.2.1.17). Catalysed by 3-hydroxyacyl-CoA dehydrogenase / enoyl-CoA hydratase / 3-hydroxybutyryl-CoA epimerase: A0T30_14095; 3-hydroxyacyl-CoA dehydrogenase / enoyl-CoA hydratase / 3-hydroxybutyryl-CoA epimerase / enoyl-CoA isomerase: fadB (A0T30_14515).
3-Oxopropanoate => Acetyl-CoA. 3-Oxopropanoate + CoA + NAD+ <=> Acetyl-CoA + CO2 + NADH + H+ (R00705, EC 1.2.1.18, 1.2.1.27). Catalysed by malonate-semialdehyde dehydrogenase (acetylating) / methylmalonate-semialdehyde dehydrogenase: A0T30_06735, A0T30_07930.
3-Oxopropanoate => Acetyl-CoA. 3-Oxopropanoate + CoA + NADP+ <=> Acetyl-CoA + CO2 + NADPH + H+ (R00706, EC 1.2.1.18). Catalysed by malonate-semialdehyde dehydrogenase (acetylating) / methylmalonate-semialdehyde dehydrogenase: A0T30_06735, A0T30_07930.
Propanoyl-CoA <=> Propionyladenylate. Propionyladenylate + CoA <=> AMP + Propanoyl-CoA (R00926, EC 6.2.1.1). Catalysed by acetyl-CoA synthetase: A0T30_14740, A0T30_18035.
Propionyladenylate <=> Propanoate. ATP + Propanoate <=> Diphosphate + Propionyladenylate (R01354, EC 6.2.1.1). Catalysed by acetyl-CoA synthetase: A0T30_14740, A0T30_18035.
Propanoyl phosphate <=> Propanoyl-CoA. Propanoyl-CoA + Orthophosphate <=> Propanoyl phosphate + CoA (R00921, EC 2.3.1.8). Catalysed by phosphate acetyltransferase: A0T30_07545.
Enzyme N6-(dihydrolipoyl)lysine => Enzyme N6-(lipoyl)lysine. Enzyme N6-(dihydrolipoyl)lysine + NAD+ <=> Enzyme N6-(lipoyl)lysine + NADH + H+ (R07618, EC 1.8.1.4). Catalysed by dihydrolipoyl dehydrogenase: A0T30_11990.
Propanoate <=> Propanoyl phosphate. ATP + Propanoate <=> ADP + Propanoyl phosphate (R01353, EC 2.7.2.1). Catalysed by acetate kinase: A0T30_07550.
Propenoyl-CoA => Propanoyl-CoA. Propanoyl-CoA + NADP+ <=> Propenoyl-CoA + NADPH + H+ (R00919, EC 1.3.1.-). Catalysed by acrylyl-CoA reductase (NADPH): A0T30_10715.
3-Oxopropanoate <=> beta-Alanine. L-Alanine + 3-Oxopropanoate <=> Pyruvate + beta-Alanine (R00907, EC 2.6.1.18). Catalysed by beta-alanine--pyruvate transaminase: A0T30_06730.
Acetyl-CoA => Malonyl-CoA. ATP + Acetyl-CoA + HCO3- <=> ADP + Orthophosphate + Malonyl-CoA (R00742, EC 6.4.1.2). Catalysed by acetyl-CoA carboxylase, biotin carboxylase subunit: A0T30_06480; acetyl-CoA carboxylase carboxyl transferase subunit alpha: A0T30_07410; acetyl-CoA carboxylase carboxyl transferase subunit beta: A0T30_09470; acetyl-CoA carboxylase biotin carboxyl carrier protein: A0T30_06485.
(S)-Methylmalonate semialdehyde => Propanoyl-CoA. (S)-Methylmalonate semialdehyde + CoA + NAD+ <=> Propanoyl-CoA + CO2 + NADH + H+ (R00935, EC 1.2.1.27). Catalysed by malonate-semialdehyde dehydrogenase (acetylating) / methylmalonate-semialdehyde dehydrogenase: A0T30_06735, A0T30_07930.
Succinate <=> Succinyl-CoA. ATP + Succinate + CoA <=> ADP + Orthophosphate + Succinyl-CoA (R00405, EC 6.2.1.5). Catalysed by succinyl-CoA synthetase alpha subunit: A0T30_12000; succinyl-CoA synthetase beta subunit: sucC (A0T30_11995).
Methylglyoxal => Hydroxyacetone. Methylglyoxal + NADPH + H+ <=> Hydroxyacetone + NADP+ (R02528, EC 1.1.1.-). Catalysed by NADP-dependent alcohol dehydrogenase: A0T30_07265.

Compounds on the reference map, across all species
Acetyl-CoA; Succinate; Thiamin diphosphate; Malonyl-CoA; Succinyl-CoA; beta-Alanine; Propanoyl-CoA; 2-Oxobutanoate; Glycerone phosphate; Propanoate; (S)-Lactate; 3-Oxopropanoate; (S)-Lactaldehyde; Propanal; Acrylic acid; Methylglyoxal; Propane-1,2-diol; (S)-Methylmalonyl-CoA; Propynoate; Lactoyl-CoA; Propenoyl-CoA; 3-Hydroxypropanoate; (R)-Methylmalonyl-CoA; Methylmalonate; 2-Methylcitrate; beta-Alanyl-CoA; Propanoyl phosphate; (Z)-But-2-ene-1,2,3-tricarboxylate; (2S,3R)-3-Hydroxybutane-1,2,3-tricarboxylate; Hydroxyacetone; 3-Hydroxypropionyl-CoA; Propane-1-ol; Propionyladenylate; 2-Hydroxybutanoic acid; 3-Oxopropionyl-CoA; (S)-Methylmalonate semialdehyde; Enzyme N6-(lipoyl)lysine; Enzyme N6-(dihydrolipoyl)lysine; 2-(alpha-Hydroxypropyl)thiamine diphosphate; Enzyme N6-(S-propyldihydrolipoyl)lysine; 2-Methyl-trans-aconitate

Modules complete in this genome
Methylcitrate cycle (M00982)

Related pathways
Glycolysis / Gluconeogenesis; Citrate cycle (TCA cycle); Glycine, serine and threonine metabolism; Cysteine and methionine metabolism; Valine, leucine and isoleucine degradation; beta-Alanine metabolism; Pyruvate metabolism; C5-Branched dibasic acid metabolism; Pantothenate and CoA biosynthesis
